Pathway: Propanoate metabolism - Rhopalosiphum maidis (corn leaf aphid)
KEGG pathway rmd00640
Organism: Rhopalosiphum maidis (corn leaf aphid) (Eukaryotes > Animals > Insects > other Insecta)
Projected from a reference pathway through KEGG orthologs, so not all of it need apply to this organism.
Class: Metabolism > Carbohydrate metabolism

Malonate semialdehyde pathway, propanoyl-CoA => acetyl-CoA (module M00013, partly present):
(1) Propanoyl-CoA <=> Propenoyl-CoA. Electron-transferring flavoprotein + Propanoyl-CoA <=> Reduced electron-transferring flavoprotein + Propenoyl-CoA (R04432, EC 1.3.8.1). Catalysed by butyryl-CoA dehydrogenase: 113548102, Arc42 (113551422). Alternatively: Propanoyl-CoA + Oxygen <=> Propenoyl-CoA + Hydrogen peroxide (R12356, EC 1.3.3.6). Catalysed by acyl-CoA oxidase: 113548358, 113550195, ACOX1 (113550510).
(2) Propenoyl-CoA <=> 3-Hydroxypropionyl-CoA. 3-Hydroxypropionyl-CoA <=> Propenoyl-CoA + H2O (R03045, EC 4.2.1.17). Catalysed by enoyl-CoA hydratase: Echs1 (113553127); enoyl-CoA hydratase / long-chain 3-hydroxyacyl-CoA dehydrogenase: Mtpalpha (113555782).
(3) 3-Hydroxypropionyl-CoA => 3-Hydroxypropanoate. 3-Hydroxypropanoate + CoA <=> 3-Hydroxypropionyl-CoA + H2O (R03158, EC 3.1.2.4). Catalysed by 3-hydroxyisobutyryl-CoA hydrolase: Hibch (113549504).
(4) 3-Hydroxypropanoate <=> 3-Oxopropanoate. Reaction R01608. No gene is listed for this step.
(5) 3-Oxopropanoate => Acetyl-CoA. 3-Oxopropanoate + CoA + NAD+ <=> Acetyl-CoA + CO2 + NADH + H+ (R00705, EC 1.2.1.18, 1.2.1.27). Catalysed by malonate-semialdehyde dehydrogenase (acetylating) / methylmalonate-semialdehyde dehydrogenase: 113552719. Alternatively: 3-Oxopropanoate + CoA + NADP+ <=> Acetyl-CoA + CO2 + NADPH + H+ (R00706, EC 1.2.1.18). Catalysed by malonate-semialdehyde dehydrogenase (acetylating) / methylmalonate-semialdehyde dehydrogenase: 113552719.

Further reactions:
* Propanoyl-CoA <=> Propionyladenylate. Propionyladenylate + CoA <=> AMP + Propanoyl-CoA (R00926, EC 6.2.1.1, 6.2.1.17). Catalysed by acetyl-CoA synthetase: AcCoAS (113555090); propionyl-CoA synthetase: 113553002.
* Propionyladenylate <=> Propanoate. ATP + Propanoate <=> Diphosphate + Propionyladenylate (R01354, EC 6.2.1.1, 6.2.1.17). Catalysed by acetyl-CoA synthetase: AcCoAS; propionyl-CoA synthetase: 113553002.
* Thiamin diphosphate + 2-Oxobutanoate => 2-(alpha-Hydroxypropyl)thiamine diphosphate. 2-Oxobutanoate + Thiamin diphosphate <=> 2-(alpha-Hydroxypropyl)thiamine diphosphate + CO2 (R10996, EC 1.2.4.4). Catalysed by 2-oxoisovalerate dehydrogenase E1 component subunit alpha: BckdhA (113555805); 2-oxoisovalerate dehydrogenase E1 component subunit beta: 113551481, 113555115.
* 2-(alpha-Hydroxypropyl)thiamine diphosphate + Enzyme N6-(lipoyl)lysine <=> Enzyme N6-(S-propyldihydrolipoyl)lysine + Thiamin diphosphate (R10997, EC 1.2.4.4). Catalysed by 2-oxoisovalerate dehydrogenase E1 component subunit alpha: BckdhA; 2-oxoisovalerate dehydrogenase E1 component subunit beta: 113551481, 113555115.
* Enzyme N6-(S-propyldihydrolipoyl)lysine => Enzyme N6-(dihydrolipoyl)lysine + Propanoyl-CoA. Propanoyl-CoA + Enzyme N6-(dihydrolipoyl)lysine <=> CoA + Enzyme N6-(S-propyldihydrolipoyl)lysine (R10998, EC 2.3.1.168). Catalysed by 2-oxoisovalerate dehydrogenase E2 component (dihydrolipoyl transacylase): Dbct (113551936).
* Enzyme N6-(dihydrolipoyl)lysine => Enzyme N6-(lipoyl)lysine. Enzyme N6-(dihydrolipoyl)lysine + NAD+ <=> Enzyme N6-(lipoyl)lysine + NADH + H+ (R07618, EC 1.8.1.4). Catalysed by dihydrolipoyl dehydrogenase: 113550706.
* beta-Alanine <=> 3-Oxopropanoate. beta-Alanine + 2-Oxoglutarate <=> 3-Oxopropanoate + L-Glutamate (R00908, EC 2.6.1.19). Catalysed by 4-aminobutyrate aminotransferase / (S)-3-amino-2-methylpropionate transaminase: Gabat (113551600).
* Acetyl-CoA => Malonyl-CoA. ATP + Acetyl-CoA + HCO3- <=> ADP + Orthophosphate + Malonyl-CoA (R00742, EC 6.4.1.2). Catalysed by acetyl-CoA carboxylase / biotin carboxylase 1: ACC (113560189).
* (S)-Methylmalonyl-CoA => Propanoyl-CoA. (S)-Methylmalonyl-CoA <=> Propanoyl-CoA + CO2 (R00923, EC 4.1.1.-). Catalysed by ethylmalonyl-CoA/methylmalonyl-CoA decarboxylase: 113558438, 113558439.
* (S)-Methylmalonate semialdehyde => Propanoyl-CoA. (S)-Methylmalonate semialdehyde + CoA + NAD+ <=> Propanoyl-CoA + CO2 + NADH + H+ (R00935, EC 1.2.1.27). Catalysed by malonate-semialdehyde dehydrogenase (acetylating) / methylmalonate-semialdehyde dehydrogenase: 113552719.
* Succinate <=> Succinyl-CoA. GTP + Succinate + CoA <=> GDP + Orthophosphate + Succinyl-CoA (R00432, EC 6.2.1.4). Catalysed by succinyl-CoA synthetase alpha subunit: Scsalpha1 (113556612); succinyl-CoA synthetase beta subunit: ScsbetaG (113556623), ScsbetaA (113558987).

Compounds on the reference map, across all species:
Acetyl-CoA; Oxaloacetate; Succinate; Thiamin diphosphate; Malonyl-CoA; Succinyl-CoA; beta-Alanine; Propanoyl-CoA; 2-Oxobutanoate; Glycerone phosphate; Propanoate; (S)-Lactate; 3-Oxopropanoate; (S)-Lactaldehyde; Propanal; Acrylic acid; Methylglyoxal; Propane-1,2-diol; (S)-Methylmalonyl-CoA; Propynoate; Lactoyl-CoA; Propenoyl-CoA; 3-Hydroxypropanoate; (R)-Methylmalonyl-CoA; Methylmalonate; 2-Methylcitrate; beta-Alanyl-CoA; Propanoyl phosphate; (Z)-But-2-ene-1,2,3-tricarboxylate; (2S,3R)-3-Hydroxybutane-1,2,3-tricarboxylate; Hydroxyacetone; 3-Hydroxypropionyl-CoA; Propane-1-ol; Propionyladenylate; 2-Hydroxybutanoic acid; 3-Oxopropionyl-CoA; (S)-Methylmalonate semialdehyde; Enzyme N6-(lipoyl)lysine; Enzyme N6-(dihydrolipoyl)lysine; 2-(alpha-Hydroxypropyl)thiamine diphosphate; Enzyme N6-(S-propyldihydrolipoyl)lysine; 2-Methyl-trans-aconitate

Related pathways:
* Glycolysis / Gluconeogenesis; Citrate cycle (TCA cycle); Glycine, serine and threonine metabolism; Cysteine and methionine metabolism; Valine, leucine and isoleucine degradation; beta-Alanine metabolism; Pyruvate metabolism; Pantothenate and CoA biosynthesis
